L-histidine biosynthesis in Saccharopolyspora hirsuta

Class: Amino-acid biosynthesis. Proteins placed by automatic annotation (unreviewed entries).

Sub-pathway: L-histidine from 5-phospho-alpha-D-ribose 1-diphosphate
Step 1 of 9: ATP phosphoribosyltransferase (EC 2.4.2.17). Genes: hisG (F1721_19690, A0A5M7BV10)
  1-(5-phospho-beta-D-ribosyl)-ATP + diphosphate = 5-phospho-alpha-D-ribose 1-diphosphate + ATP [RHEA:18473]
Step 2 of 9: phosphoribosyl-ATP diphosphatase (EC 3.6.1.31). Genes: hisE (F1721_19685, A0A5M7BP72)
  1-(5-phospho-beta-D-ribosyl)-ATP + H2O = 1-(5-phospho-beta-D-ribosyl)-5'-AMP + diphosphate + H(+) [RHEA:22828]
Step 3 of 9: phosphoribosyl-AMP cyclohydrolase (EC 3.5.4.19); phosphoribosyl-ATP diphosphatase (EC 3.6.1.31). Genes: hisI (F1721_20865, A0A5M7BQ21)
  1-(5-phospho-beta-D-ribosyl)-5'-AMP + H2O = 1-(5-phospho-beta-D-ribosyl)-5-[(5-phospho-beta-D-ribosylamino)methylideneamino]imidazole-4-carboxamide [RHEA:20049]
  1-(5-phospho-beta-D-ribosyl)-ATP + H2O = 1-(5-phospho-beta-D-ribosyl)-5'-AMP + diphosphate + H(+) [RHEA:22828]
Step 4 of 9: 1-(5-phosphoribosyl)-5-[(5-phosphoribosylamino)methylideneamino]imidazole-4-carboxamide isomerase (EC 5.3.1.16). Genes: priA (F1721_20840, A0A5M7BY06)
  1-(5-phospho-beta-D-ribosyl)-5-[(5-phospho-beta-D-ribosylamino)methylideneamino]imidazole-4-carboxamide = 5-[(5-phospho-1-deoxy-D-ribulos-1-ylimino)methylamino]-1-(5-phospho-beta-D-ribosyl)imidazole-4-carboxamide [RHEA:15469]
Step 5 of 9: imidazole glycerol-phosphate synthase (EC 4.3.2.10). Genes: hisF (F1721_20860, A0A5M7BN31)
  5-[(5-phospho-1-deoxy-D-ribulos-1-ylimino)methylamino]-1-(5-phospho-beta-D-ribosyl)imidazole-4-carboxamide + L-glutamine = D-erythro-1-(imidazol-4-yl)glycerol 3-phosphate + 5-amino-1-(5-phospho-beta-D-ribosyl)imidazole-4-carboxamide + L-glutamate + H(+) [RHEA:24793]
Step 5 of 9: imidazole glycerol-phosphate synthase (EC 4.3.2.10); glutaminase (EC 3.5.1.2). Genes: hisH (F1721_20830, A0A5M7BVG0)
  5-[(5-phospho-1-deoxy-D-ribulos-1-ylimino)methylamino]-1-(5-phospho-beta-D-ribosyl)imidazole-4-carboxamide + L-glutamine = D-erythro-1-(imidazol-4-yl)glycerol 3-phosphate + 5-amino-1-(5-phospho-beta-D-ribosyl)imidazole-4-carboxamide + L-glutamate + H(+) [RHEA:24793]
  L-glutamine + H2O = L-glutamate + NH4(+) [RHEA:15889]
Step 6 of 9: imidazoleglycerol-phosphate dehydratase (EC 4.2.1.19). Genes: hisB (F1721_20755, A0A5M7BVE6)
  D-erythro-1-(imidazol-4-yl)glycerol 3-phosphate = 3-(imidazol-4-yl)-2-oxopropyl phosphate + H2O [RHEA:11040]
Step 7 of 9: histidinol-phosphate transaminase (EC 2.6.1.9). Genes: hisC (F1721_20750, A0A5M7BQ00)
  L-histidinol phosphate + 2-oxoglutarate = 3-(imidazol-4-yl)-2-oxopropyl phosphate + L-glutamate [RHEA:23744]
Step 8 of 9: histidinol-phosphatase (EC 3.1.3.15); inositol-phosphate phosphatase (EC 3.1.3.25). Genes: hisN (F1721_15725, A0A5M7BW85)
  L-histidinol phosphate + H2O = L-histidinol + phosphate [RHEA:14465]
  a myo-inositol phosphate + H2O = myo-inositol + phosphate [RHEA:24056]
Step 9 of 9: histidinol dehydrogenase (EC 1.1.1.23). Genes: hisD (F1721_20745, A0A5M7BN05)
  L-histidinol + 2 NAD(+) + H2O = L-histidine + 2 NADH + 3 H(+) [RHEA:20641]

Not placed at a step:
Other members. Genes: hisD (F1721_09295, A0A5M7C3F1)
